Pyridoxal 5'-phosphate salvage in Gluconobacter wancherniae NBRC 103581

Class: Cofactor metabolism. Proteins placed by automatic annotation (unreviewed entries).

Sub-pathway: pyridoxal 5'-phosphate from pyridoxine 5'-phosphate
Step 1 of 1: pyridoxal 5'-phosphate synthase (EC 1.4.3.5). Genes: pdxH (GWA01_06200, A0A511AXB4)
  pyridoxine 5'-phosphate + O2 = pyridoxal 5'-phosphate + H2O2 [RHEA:15149]
  pyridoxamine 5'-phosphate + O2 + H2O = pyridoxal 5'-phosphate + H2O2 + NH4(+) [RHEA:15817]
